L-leucine biosynthesis in Burkholderia pseudomallei 1026b

Class: Amino-acid biosynthesis. Proteins placed by automatic annotation (unreviewed entries).

Sub-pathway: L-leucine from 3-methyl-2-oxobutanoate
Step 1 of 4: 2-isopropylmalate synthase (EC 2.3.3.13). Genes: leuA (BP1026B_I2355, A0A0H3HLZ6), leuA (BP1026B_I2989, A0A0H3HMM6)
  3-methyl-2-oxobutanoate + acetyl-CoA + H2O = (2S)-2-isopropylmalate + CoA + H(+) [RHEA:21524]
Step 2 of 4: 3-isopropylmalate dehydratase (EC 4.2.1.33). Genes: leuD (BP1026B_II1824, A0A0H3HUJ7), leuC (BP1026B_II1826, A0A0H3HW76)
  (2R,3S)-3-isopropylmalate = (2S)-2-isopropylmalate [RHEA:32287]
Step 3 of 4: 3-isopropylmalate dehydrogenase (EC 1.1.1.85). Genes: leuB (BP1026B_II1823, A0A0H3I118)
  (2R,3S)-3-isopropylmalate + NAD(+) = 4-methyl-2-oxopentanoate + CO2 + NADH [RHEA:32271]
Step 4 of 4: branched-chain-amino-acid transaminase (EC 2.6.1.42). Genes: ilvE (BP1026B_II1940, A0A0H3HUU8)
  L-leucine + 2-oxoglutarate = 4-methyl-2-oxopentanoate + L-glutamate [RHEA:18321]
  L-valine + 2-oxoglutarate = 3-methyl-2-oxobutanoate + L-glutamate [RHEA:24813]
  L-isoleucine + 2-oxoglutarate = (S)-3-methyl-2-oxopentanoate + L-glutamate [RHEA:24801]
Step 4 of 4: branched-chain-amino-acid transaminase (EC 2.6.1.42). Genes: ilvE (BP1026B_I2757, A0A0H3HR13)
  L-valine + 2-oxoglutarate = 3-methyl-2-oxobutanoate + L-glutamate [RHEA:24813]
  L-isoleucine + 2-oxoglutarate = (S)-3-methyl-2-oxopentanoate + L-glutamate [RHEA:24801]
  L-leucine + 2-oxoglutarate = 4-methyl-2-oxopentanoate + L-glutamate [RHEA:18321]
